Chromatin organisation > post-translational histone modification > histone acetylation > NuA4 histone acetyltransferase complex > module shared with NuA4/SWR1 complexes > component ARP4
Triticum turgidum, MapMan bin assignment (PLAZA 5.0)

Identifier: 12.3.1.1.5.1
Parent bin: Chromatin organisation > post-translational histone modification > histone acetylation > NuA4 histone acetyltransferase complex > module shared with NuA4/SWR1 complexes

Genes assigned to this bin (4):
TRITD5Av1G193100, TRITD5Bv1G185410, TRITD6Av1G065020, TRITD6Bv1G071410
